MapMan bin: Protein biosynthesis > organelle machinery > plastidial ribosome > large ribosomal subunit proteome > component psRPL11
Species: Beta vulgaris
Database: MapMan bin assignment (PLAZA 5.0)
Identifier: 17.7.2.1.9
Parent bin: Protein biosynthesis > organelle machinery > plastidial ribosome > large ribosomal subunit proteome

Genes assigned to this bin (1):
- EL10Ac5g12396
